RNA biosynthesis > RNA polymerase II-dependent transcription > transcription co-activation > TFIId complex > component TAF2
Lotus japonicus, MapMan bin assignment (PLAZA 5.0)

Identifier: 15.3.4.2.3
Parent bin: RNA biosynthesis > RNA polymerase II-dependent transcription > transcription co-activation > TFIId complex

Genes assigned to this bin (1):
- Lj4g0001448
